Pyridoxal 5'-phosphate salvage in Streptosporangium subroseum

Class: Cofactor metabolism. Proteins placed by automatic annotation (unreviewed entries).

Sub-pathway: pyridoxal 5'-phosphate from pyridoxine 5'-phosphate
Step 1 of 1: pyridoxal 5'-phosphate synthase (EC 1.4.3.5). Genes: pdxH (SAMN05216276_105210, A0A239N783)
  pyridoxine 5'-phosphate + O2 = pyridoxal 5'-phosphate + H2O2 [RHEA:15149]
  pyridoxamine 5'-phosphate + O2 + H2O = pyridoxal 5'-phosphate + H2O2 + NH4(+) [RHEA:15817]
